One subsystem of HOMOLOGY (hanpo-GEM), a genome-scale metabolic model of Ogataea polymorpha: 6 reactions and 2 genes.

1. acetyl-CoA C-acetyltransferase, EC 2.3.1.9
   2 acetyl-CoA ⇌ acetoacetyl-CoA + CoA  (cytoplasm)
   Genes: Hanpo2_16634
   Note: Included by getModelFromHomology

2. hydroxymethylglutaryl CoA synthase, EC 2.3.3.10
   acetoacetyl-CoA + acetyl-CoA + H2O → 3-hydroxy-3-methylglutaryl-CoA + CoA + H+  (cytoplasm)
   Genes: Hanpo2_16399
   Note: Included by getModelFromHomology

3. acetyl-CoA C-acetyltransferase, EC 2.3.1.9
   2 acetyl-CoA ⇌ acetoacetyl-CoA + CoA  (mitochondrion)
   Genes: Hanpo2_16634
   Note: Included by getModelFromHomology

4. hydroxymethylglutaryl CoA synthase, EC 2.3.3.10
   acetoacetyl-CoA + acetyl-CoA + H2O → 3-hydroxy-3-methylglutaryl-CoA + CoA + H+  (mitochondrion)
   Genes: Hanpo2_16399
   Note: Included by getModelFromHomology

5. acetyl-CoA C-acetyltransferase, EC 2.3.1.9
   2 acetyl-CoA → acetoacetyl-CoA + CoA  (cytoplasm)
   Note: Included by getModelFromHomology Closed in the default model.

6. acetyl-CoA C-acetyltransferase, EC 2.3.1.9
   2 acetyl-CoA → acetoacetyl-CoA + CoA  (mitochondrion)
   Note: Included by getModelFromHomology Closed in the default model.

Subsystem: Synthesis and degradation of ketone bodies